Protoheme biosynthesis in Flavobacterium rakeshii

Class: Porphyrin-containing compound metabolism. Proteins placed by automatic annotation (unreviewed entries).

Sub-pathway: protoheme from protoporphyrin-IX
Step 1 of 1: protoporphyrin ferrochelatase (EC 4.98.1.1); coproporphyrin ferrochelatase (EC 4.99.1.9). Genes: hemH (GN157_16445, A0A6N8HHT9)
  heme b + 2 H(+) = protoporphyrin IX + Fe(2+) [RHEA:22584]
  Fe-coproporphyrin III + 2 H(+) = coproporphyrin III + Fe(2+) [RHEA:49572]
